One subsystem of Tepidimonas_charontis (FreilichLab/Supplementary_methanogenesis), a genome-scale metabolic model of Tepidimonas charontis: 10 reactions and 1 gene.
The model file names no subsystems; reactions are grouped by the subsystem or pathway that their identifiers have in BiGG, VMH, KEGG or MetaCyc, so a group may be only a fragment of its pathway.

- Arachidonyl-CoA + H2O ⇌ H+ + Arachidonate + CoA in the cytosol_0. rxn11718 (EC 3.1.2.2), encoded by fig_6666666_941700_peg_1057.
- H2O + strcoa ⇌ ocdca + H+ + CoA in the cytosol_0. Stearoyl CoA hydrolase (EC 3.1.2.2), encoded by fig_6666666_941700_peg_1057.
- Oleoyl-CoA + H2O ⇌ H+ + Oleate + CoA in the cytosol_0. Oleoyl-CoA hydrolase (EC 3.1.2.-, 3.1.2.2), encoded by fig_6666666_941700_peg_1057.
- alpha-Linolenoyl-CoA + H2O ⇌ Linolenate + H+ + CoA in the cytosol_0. rxn11713 (EC 3.1.2.2), encoded by fig_6666666_941700_peg_1057.
- H2O + (4Z,7Z,10Z,13Z,16Z,19Z)-Docosahexaenoyl-CoA ⇌ H+ + Docosahexaenoic acid + CoA in the cytosol_0. rxn11715 (EC 3.1.2.2), encoded by fig_6666666_941700_peg_1057.
- 8,11,14-Icosatrienoyl-CoA + H2O ⇌ H+ + CoA + 8,11,14-Icosatrienoate in the cytosol_0. rxn11717 (EC 3.1.2.2), encoded by fig_6666666_941700_peg_1057.
- H2O + Icosanoyl-CoA ⇌ H+ + Arachidic acid + CoA in the cytosol_0. Icosanoyl-CoA hydrolase (EC 3.1.2.2), encoded by fig_6666666_941700_peg_1057.
- H2O + Linoleoyl-CoA ⇌ Linoleate + H+ + CoA in the cytosol_0. Linoleoyl-CoA hydrolase (EC 3.1.2.-, 3.1.2.2), encoded by fig_6666666_941700_peg_1057.
- (5Z,8Z,11Z,14Z,17Z)-Icosapentaenoyl-CoA + H2O ⇌ H+ + Eicosapentaenoic acid + CoA in the cytosol_0. rxn11714 (EC 3.1.2.2), encoded by fig_6666666_941700_peg_1057.
- gamma-Linolenoyl-CoA + H2O ⇌ H+ + Gamolenic acid + CoA in the cytosol_0. rxn11716 (EC 3.1.2.2), encoded by fig_6666666_941700_peg_1057.

Subsystem: Biosynthesis of unsaturated fatty acids